L-leucine biosynthesis in Haloferax marisrubri

Class: Amino-acid biosynthesis. Proteins placed by automatic annotation (unreviewed entries).

Sub-pathway: L-leucine from 3-methyl-2-oxobutanoate
Step 2 of 4: 3-isopropylmalate dehydratase (EC 4.2.1.33). Genes: leuD (AUR65_014485, A0A2P4NP50), leuC (AUR65_014490, A0A2P4NP82), leuD (AUR65_006290, A0A2P4NSL3), leuC (AUR65_006285, A0A2P4NSM7)
  (2R,3S)-3-isopropylmalate = (2S)-2-isopropylmalate [RHEA:32287]
Step 4 of 4: branched-chain-amino-acid transaminase (EC 2.6.1.42). Genes: ilvE (AUR65_002525, A0A2P4NUD9)
  L-leucine + 2-oxoglutarate = 4-methyl-2-oxopentanoate + L-glutamate [RHEA:18321]
  L-valine + 2-oxoglutarate = 3-methyl-2-oxobutanoate + L-glutamate [RHEA:24813]
  L-isoleucine + 2-oxoglutarate = (S)-3-methyl-2-oxopentanoate + L-glutamate [RHEA:24801]
